Other types of O-glycan biosynthesis - Dipodomys ordii (Ord's kangaroo rat)
KEGG pathway dord00514
Organism: Dipodomys ordii (Ord's kangaroo rat) (Eukaryotes > Animals > Mammals > Rodents)
Projected from a reference pathway through KEGG orthologs, so not all of it need apply to this organism.
Class: Metabolism > Glycan biosynthesis and metabolism

O-linked glycosylation is the attachment of monosaccharides to the hydroxyl groups of amino acids, mostly serine and threonine, and is found in eukaryotes, archaea and bacteria. O-glycans exhibit diverse types of modifications where the innermost monosaccharide is N-acetylgalactosamine (map00512), mannose in mammals (map00515), and others (this map) including N-acetylglucosamine, fucose, glucose, galactose, mannose in yeast and arabinose in plants.

## Reactions
- UDP-alpha-D-galactose + Procollagen 5-hydroxy-L-lysine <=> UDP + 5-(D-Galactosyloxy)-L-lysine-procollagen (R03380, EC 2.4.1.50). Catalysed by collagen beta-1,O-galactosyltransferase: Colgalt2 (105985176), Colgalt1 (105994741); lysyl hydroxylase/galactosyltransferase/glucosyltransferase: Plod3 (105997327).
- UDP-glucose + 5-(D-Galactosyloxy)-L-lysine-procollagen <=> UDP + 1,2-D-Glucosyl-5-D-(galactosyloxy)-L-lysine-procollagen (R04491, EC 2.4.1.66). Catalysed by lysyl hydroxylase/galactosyltransferase/glucosyltransferase: Plod3.
- UDP-N-acetyl-D-galactosamine + [Protein]-L-serine <=> UDP + Tn antigen (R05907, EC 2.4.1.41). Catalysed by polypeptide N-acetylgalactosaminyltransferase: Galnt14 (105983757), Galnt16 (105984096), Galnt2 (105984526), Galnt1 (105984646), Galnt6 (105987510), Galnt4 (105989821), Galnt15 (105989878), Galnt9 (105990591), Galnt12 (105990836), Galnt7 (105991157), Galntl6 (105992108), Galntl5 (105993858), Galnt11 (105993864), Galnt13 (105994557), Galnt5 (105995079), Galnt18 (105995129), Galnt3 (105996552), Galnt17 (105998464), Galnt10 (105999788).
- UDP-D-galactose + Tn antigen <=> UDP + Thomsen-Friedenreich antigen (R05908, EC 2.4.1.122). Catalysed by glycoprotein-N-acetylgalactosamine 3-beta-galactosyltransferase: C1galt1 (105988307); C1GALT1-specific chaperone 1: C1galt1c1l (105986786), C1galt1c1 (105986955).
- Dolichyl phosphate D-mannose + [Protein]-L-serine <=> Dolichyl phosphate + G13027 (R07620, EC 2.4.1.109). Catalysed by dolichyl-phosphate-mannose-protein mannosyltransferase: Pomt2 (105986521), Pomt1 (105989406).
- UDP-D-xylose + G13051 <=> UDP + G03532 (R09290, EC 2.4.2.42). Catalysed by UDP-D-xylose:beta-D-glucoside alpha-1,3-D-xylosyltransferase: Gxylt2 (105981313), Gxylt1 (105987460).
- GDP-L-fucose + [Protein]-L-serine <=> GDP + G13052 (R09295, EC 2.4.1.221). Catalysed by peptide-O-fucosyltransferase: Pofut1 (105981575), Pofut2 (105998233).
- UDP-N-acetyl-D-glucosamine + G13052 <=> UDP + G13053 (R09296, EC 2.4.1.222). Catalysed by fringe: Lfng (105990865), Mfng (105991967).
- CMP-N-acetylneuraminate + G13054 <=> CMP + G05914 (R09297, EC 2.4.3.6). Catalysed by N-acetyllactosaminide alpha-2,3-sialyltransferase (sialyltransferase 6): St3gal3 (105986204).
- CMP-N-acetylneuraminate + G13054 <=> CMP + G10982 (R09298, EC 2.4.3.1). Catalysed by beta-galactoside alpha-2,6-sialyltransferase (sialyltransferase 1): St6gal1 (105999709); beta-galactoside alpha-2,6-sialyltransferase (sialyltransferase 2): St6gal2 (105999623).
- UDP-D-galactose + G13053 <=> UDP + G13054 (R09299, EC 2.4.1.-). Catalysed by beta-1,4-galactosyltransferase 1: B4galt1 (105993397); beta-1,4-galactosyltransferase 2: 105986045, B4galt2 (105986128); beta-1,4-galactosyltransferase 3: B4galt3 (105996393).
- UDP-N-acetyl-D-glucosamine + [Protein]-L-serine <=> UDP + G12573 (R09304, EC 2.4.1.255). Catalysed by protein O-GlcNAc transferase: Ogt (105997280); EGF domain-specific O-GlcNAc transferase: Eogt (105981273).
- UDP-D-glucose + [Protein]-L-serine <=> UDP + G13051 (R09315, EC 2.4.1.376). Catalysed by EGF-domain serine glucosyl/xylosyltransferase: Poglut1 (105987916).
- UDP-D-glucose + G13052 <=> UDP + G10981 (R09316, EC 2.4.1.-). Catalysed by UDP-glucose:O-linked fucose beta-1,3-glucosyltransferase: B3glct (105993895).
- UDP-D-xylose + G03532 <=> UDP + G10913 (R12637, EC 2.4.2.62). Catalysed by xylosyl alpha-1,3-xylosyltransferase: Xxylt1 (105987929).

## Other genes on the map
- Pofut3 (105991524): alpha-(1,3)-fucosyltransferase 10 [K09669; EC 2.4.1.221]
- 106002317: alpha-(1,3)-fucosyltransferase 11 [K11257; EC 2.4.1.221]
